Isopentenyl diphosphate biosynthesis via DXP pathway in Glacieibacterium frigidum

Class: Isoprenoid biosynthesis. Proteins placed by automatic annotation (unreviewed entries).

Sub-pathway: isopentenyl diphosphate from 1-deoxy-D-xylulose 5-phosphate
Step 1 of 6: 1-deoxy-D-xylulose-5-phosphate reductoisomerase (EC 1.1.1.267). Genes: dxr (FMM06_08110, A0A552UIK9)
  2-C-methyl-D-erythritol 4-phosphate + NADP(+) = 1-deoxy-D-xylulose 5-phosphate + NADPH + H(+) [RHEA:13717]
Step 3 of 6: 4-(cytidine 5'-diphospho)-2-C-methyl-D-erythritol kinase (EC 2.7.1.148). Genes: ispE (FMM06_06880, A0A552UHZ7)
  4-CDP-2-C-methyl-D-erythritol + ATP = 4-CDP-2-C-methyl-D-erythritol 2-phosphate + ADP + H(+) [RHEA:18437]
Step 4 of 6: 2-C-methyl-D-erythritol 2,4-cyclodiphosphate synthase (EC 4.6.1.12); 2-C-methyl-D-erythritol 4-phosphate cytidylyltransferase (EC 2.7.7.60). Genes: ispDF (FMM06_07770, A0A552UIH8)
  4-CDP-2-C-methyl-D-erythritol 2-phosphate = 2-C-methyl-D-erythritol 2,4-cyclic diphosphate + CMP [RHEA:23864]
  2-C-methyl-D-erythritol 4-phosphate + CTP + H(+) = 4-CDP-2-C-methyl-D-erythritol + diphosphate [RHEA:13429]
Step 5 of 6: (E)-4-hydroxy-3-methylbut-2-enyl-diphosphate synthase (flavodoxin) (EC 1.17.7.3). Genes: ispG (FMM06_03670, A0A552UGD3)
  (2E)-4-hydroxy-3-methylbut-2-enyl diphosphate + oxidized [flavodoxin] + H2O + 2 H(+) = 2-C-methyl-D-erythritol 2,4-cyclic diphosphate + reduced [flavodoxin] [RHEA:43604]
Step 6 of 6: 4-hydroxy-3-methylbut-2-enyl diphosphate reductase (EC 1.17.7.4). Genes: ispH (FMM06_09425, A0A552UJ88)
  isopentenyl diphosphate + 2 oxidized [2Fe-2S]-[ferredoxin] + H2O = (2E)-4-hydroxy-3-methylbut-2-enyl diphosphate + 2 reduced [2Fe-2S]-[ferredoxin] + 2 H(+) [RHEA:24488]
  dimethylallyl diphosphate + 2 oxidized [2Fe-2S]-[ferredoxin] + H2O = (2E)-4-hydroxy-3-methylbut-2-enyl diphosphate + 2 reduced [2Fe-2S]-[ferredoxin] + 2 H(+) [RHEA:24825]
